Organism: Phyllobacterium phragmitis. Proteins placed by automatic annotation (unreviewed entries).

Sub-pathway: L-threonine from L-aspartate
Step 1 of 5: aspartate kinase (EC 2.7.2.4). Genes: C5748_24025 (A0A2S9IK84)
  L-aspartate + ATP = 4-phospho-L-aspartate + ADP [RHEA:23776]
Step 2 of 5: aspartate-semialdehyde dehydrogenase (EC 1.2.1.11). Genes: asd (C5748_24145, A0A2S9IKC3)
  L-aspartate 4-semialdehyde + phosphate + NADP(+) = 4-phospho-L-aspartate + NADPH + H(+) [RHEA:24284]
Step 4 of 5: homoserine kinase (EC 2.7.1.39). Genes: thrB (C5748_00725, A0A2S9IYZ6)
  L-homoserine + ATP = O-phospho-L-homoserine + ADP + H(+) [RHEA:13985]
Step 5 of 5: threonine synthase (EC 4.2.3.1). Genes: C5748_00765 (A0A2S9IYX2)
  O-phospho-L-homoserine + H2O = L-threonine + phosphate [RHEA:10840]

Not placed at a step:
Other members. Genes: C5748_26855 (A0A2S9IIW0), C5748_25465 (A0A2S9IJL1)

Pathway: L-threonine biosynthesis (amino-acid biosynthesis) in Phyllobacterium phragmitis.
